Methylamine degradation in Streptomyces regalis

Class: One-carbon metabolism. Proteins placed by automatic annotation (unreviewed entries).

Other members. Genes: ADL12_20140 (A0A0X3UUJ4)
